Organism: Spirodela polyrhiza
Source: MapMan bin assignment (PLAZA 5.0)

Genes assigned to this bin (1):
- Spipo11G0058500

MapMan bin: Cell cycle organisation > mitosis and meiosis > sister chromatid separation > cohesin dissociation > centromeric cohesion protection factor (SGO)
Identifier: 13.3.4.4.2
Parent bin: Cell cycle organisation > mitosis and meiosis > sister chromatid separation > cohesin dissociation
